Organism: Hordeum vulgare
Source: MapMan bin assignment (PLAZA 5.0)

Genes assigned to this bin (3):
- Horvu_MOREX_4H01G176200
- Horvu_MOREX_5H01G452300
- Horvu_MOREX_7H01G332000

MapMan bin: Protein translocation > mitochondrion > inner mitochondrion membrane TIM22 insertion system > component Tim8
Identifier: 23.2.4.2
Parent bin: Protein translocation > mitochondrion > inner mitochondrion membrane TIM22 insertion system
